L-proline biosynthesis in Paenibacillus naphthalenovorans

Class: Amino-acid biosynthesis. Proteins placed by automatic annotation (unreviewed entries).

Sub-pathway: L-glutamate 5-semialdehyde from L-glutamate
Step 1 of 2: glutamate 5-kinase (EC 2.7.2.11). Genes: proB (IJ22_10310, A0A0U2W1M8)
  L-glutamate + ATP = L-glutamyl 5-phosphate + ADP [RHEA:14877]
Step 2 of 2: glutamate-5-semialdehyde dehydrogenase (EC 1.2.1.41). Genes: proA (IJ22_10300, A0A0U2VYP9)
  L-glutamate 5-semialdehyde + phosphate + NADP(+) = L-glutamyl 5-phosphate + NADPH + H(+) [RHEA:19541]

Sub-pathway: L-glutamate 5-semialdehyde from L-ornithine
Step 1 of 1: ornithine aminotransferase (EC 2.6.1.13). Genes: rocD (IJ22_10980, A0A0U2VYX0)
  a 2-oxocarboxylate + L-ornithine = L-glutamate 5-semialdehyde + an L-alpha-amino acid [RHEA:13877]

Sub-pathway: L-proline from L-glutamate 5-semialdehyde
Step 1 of 1: pyrroline-5-carboxylate reductase (EC 1.5.1.2). Genes: proC (IJ22_08770, A0A0U2ILQ9), proC (IJ22_10290, A0A0U2VCY2)
  L-proline + NADP(+) = (S)-1-pyrroline-5-carboxylate + NADPH + 2 H(+) [RHEA:14109]
  L-proline + NAD(+) = (S)-1-pyrroline-5-carboxylate + NADH + 2 H(+) [RHEA:14105]
